MapMan bin: Enzyme classification > EC_6 ligases > EC_6.3 ligase forming carbon-nitrogen bond
Species: Secale cereale
Database: MapMan bin assignment (PLAZA 5.0)
Identifier: 50.6.3
Parent bin: Enzyme classification > EC_6 ligases

Genes assigned to this bin (1):
- GWHGASIY002583
